MapMan bin: RNA processing > organelle machinery > RNA modification > C-to-U RNA editing > PPR-type RNA editing factor activities > RNA editing factor (POCO)
Species: Citrus clementina
Database: MapMan bin assignment (PLAZA 5.0)
Identifier: 16.11.3.3.4.20
Parent bin: RNA processing > organelle machinery > RNA modification > C-to-U RNA editing > PPR-type RNA editing factor activities

Genes assigned to this bin (1):
- LOC18039800 (pentatricopeptide repeat-containing protein At1g80270, mitochondrial)
